Organism: Saccharomyces cerevisiae

Inferred computationally, by protein orthology, from the curated human pathway; names of forms and residue numbers follow that pathway's proteins.

Steps in order:

(1) PIP3 recruits AKT to the membrane
Reaction: AKT [cytosol] + PIP3 [plasma membrane] -> AKT:PIP3 [plasma membrane]
Where:
  AKT = any of Homologues of AKT1, Homologues of AKT3, AKT2 (SCH9)
  Homologues of AKT1 = any of AKT1 (SCH9), AKT1 (YPK1)
  Homologues of AKT3 = any of AKT3 (SCH9), AKT3 (YPK1)
  PIP3 = 1-phosphatidyl-1D-myo-inositol 3,4,5-trisphosphate(7-)
  AKT:PIP3 = complex of PIP3, AKT
PMID: 17914025, 12167717
Next: step 2

(2) mTORC2 phosphorylates AKT at S473
Reaction: ATP [cytosol] + AKT:PIP3 [plasma membrane] -> p-S-AKT:PIP3 [plasma membrane] + ADP [cytosol]
Catalysed by: mTORC2:PIP3 [plasma membrane], protein serine/threonine kinase activity (active unit: TOR2) (EC 2.7.11.-)
Where:
  p-S-AKT:PIP3 = complex of p-S-AKT, PIP3
  p-S-AKT = any of Homologues of p-S473-AKT1, p-S474-AKT2 (SCH9), Homologues of p-S472-AKT3
  Homologues of p-S473-AKT1 = any of p-S473-AKT1 (SCH9), p-S473-AKT1 (YPK1)
  p-S473-AKT1 (SCH9): with O-phospho-L-serine at 473
  p-S473-AKT1 (YPK1): with O-phospho-L-serine at 473
  p-S474-AKT2 (SCH9): with O-phospho-L-serine at 474
  Homologues of p-S472-AKT3 = any of p-S472-AKT3 (SCH9), p-S472-AKT3 (YPK1)
  p-S472-AKT3 (SCH9): with O-phospho-L-serine at 472
  p-S472-AKT3 (YPK1): with O-phospho-L-serine at 472
  mTORC2:PIP3 = complex of Homologues of PRR5, TSC11, MAPKAP1:PIP3, TOR2, LST8
  Homologues of PRR5 = any of BIT2, BIT61
  MAPKAP1:PIP3 = complex of PIP3, AVO1
PMID: 15718470, 15314020, 19303758, 15268862, 15467718, 12167717
Next: step 4

(3) PIP3 recruits PDPK1 to the membrane
Reaction: PIP3 [plasma membrane] + PDPK1 (PKH2) [cytosol] -> PDPK1:PIP3 [plasma membrane]
Where:
  PDPK1:PIP3 = complex of PIP3, PDPK1 (PKH2)
PMID: 9895304
Next: step 4

(4) AKT binds PDPK1
Reaction: p-S-AKT:PIP3 + PDPK1:PIP3 -> p-S-AKT:PDPK1:PIP3
Compartment: plasma membrane
Where:
  p-S-AKT:PDPK1:PIP3 = complex of p-S-AKT:PIP3, PDPK1:PIP3
PMID: 15718470, 12167717

(5) AKT interacts and phosphorylates Cot
Reaction: MAP3K8 (BCK1) + ATP -> ADP + p-S400-MAP3K8 (BCK1)
Compartment: cytosol
Catalysed by: Active AKT, protein serine/threonine kinase activity (active unit: Active AKT) (EC 2.7.11.-)
Where:
  p-S400-MAP3K8 (BCK1): with O-phospho-L-serine at 400
  Active AKT = any of Homologues of p-T308,S473-AKT1, p-T309,S474-AKT2 (SCH9), Homologues of p-T305,S472-AKT3
  Homologues of p-T308,S473-AKT1 = any of p-T308,S473-AKT1 (SCH9), p-T308,S473-AKT1 (YPK1)
  p-T308,S473-AKT1 (SCH9): with O-phospho-L-threonine at 308, O-phospho-L-serine at 473
  p-T308,S473-AKT1 (YPK1): with O-phospho-L-threonine at 308, O-phospho-L-serine at 473
  p-T309,S474-AKT2 (SCH9): with O-phospho-L-threonine at 309, O-phospho-L-serine at 474
  Homologues of p-T305,S472-AKT3 = any of p-T305,S472-AKT3 (SCH9), p-T305,S472-AKT3 (YPK1)
  p-T305,S472-AKT3 (SCH9): with O-phospho-L-threonine at 305, O-phospho-L-serine at 472
  p-T305,S472-AKT3 (YPK1): with O-phospho-L-threonine at 305, O-phospho-L-serine at 472
PMID: 12138205
Next: step 6

(6) p-S400-Cot phosphorylates NIK
Reaction: ATP + MAP3K14 (BCK1) -> ADP + p-MAP3K14 (BCK1)
Compartment: cytosol
Catalysed by: p-S400-MAP3K8 (BCK1), MAP kinase kinase kinase activity (active unit: MAP3K8 (BCK1)) (EC 2.7.11.25)
Where:
  p-MAP3K14 (BCK1): with phosphorylated residue
PMID: 18439422

Members (10): AVO1, BCK1, BIT2, BIT61, LST8, PKH2, SCH9, TOR2, TSC11, YPK1

Pathway: CD28 dependent PI3K/Akt signaling
Reactome R-SCE-389357

Part of: CD28 co-stimulation

PMID: 15046602, 12670391